Organism: Lupinus albus
Source: MapMan bin assignment (PLAZA 5.0)

Genes assigned to this bin (12):
Lalb_Chr03g0035711, Lalb_Chr05g0219331, Lalb_Chr06g0161831, Lalb_Chr09g0328431, Lalb_Chr11g0062661, Lalb_Chr14g0368571, Lalb_Chr16g0384881, Lalb_Chr19g0129981, Lalb_Chr20g0112331, Lalb_Chr22g0355031, Lalb_Chr23g0267201, Lalb_Chr24g0399321

MapMan bin: Protein biosynthesis > translation initiation > mRNA loading > mRNA poly-A-tail binding factor (PABP)
Identifier: 17.4.2.5
Parent bin: Protein biosynthesis > translation initiation > mRNA loading
